Pantothenate/CoA biosynthesis in endosymbiont of unidentified scaly snail isolate Monju

Genome GCF_000801295.1 (Gammaproteobacteria); 6 of 13 orthologous groups present.

- PanB, Ketopantoate hydroxymethyltransferase (COG0413; EC 2.1.2.11): EBS_RS07490 (WP_043108051.1, 265 aa)
  (6R)-5,10-methylene-5,6,7,8-tetrahydrofolate + 3-methyl-2-oxobutanoate + H2O = 2-dehydropantoate + (6S)-5,6,7,8-tetrahydrofolate
- PanE, Ketopantoate reductase (COG1893; EC 1.1.1.169): EBS_RS03375 (WP_043107319.1, 256 aa)
  (R)-pantoate + NADP(+) = 2-dehydropantoate + NADPH + H(+)
- PanC, Pantothenate synthetase (pantoate--beta-alanine ligase, AMP-forming) (COG0414; EC 6.3.2.1): EBS_RS07485 (WP_043108050.1, 282 aa)
  (R)-pantoate + beta-alanine + ATP = (R)-pantothenate + AMP + diphosphate + H(+)
- CoaBC, Phosphopantothenoylcysteine synthetase (COG0452; EC 4.1.1.36;EC 6.3.2.5): EBS_RS01520 (WP_231892827.1, 408 aa)
  N-[(R)-4-phosphopantothenoyl]-L-cysteine + H(+) = (R)-4'-phosphopantetheine + CO2; (R)-4'-phosphopantothenate + L-cysteine + CTP = N-[(R)-4-phosphopantothenoyl]-L-cysteine + CMP + diphosphate + H(+)
- CoaD, Phosphopantetheine adenylyltransferase (COG0669; EC 2.7.7.3): EBS_RS01440 (WP_043106975.1, 160 aa)
  (R)-4'-phosphopantetheine + ATP + H(+) = 3'-dephospho-CoA + diphosphate
- CoaE, Dephospho-CoA kinase (COG0237; EC 2.7.1.24): EBS_RS02310 (WP_043107120.1, 200 aa)
  3'-dephospho-CoA + ATP = ADP + CoA + H(+)
Not found in this genome: PanD (COG0853), GadA (COG0076), aPPS (COG1701), CoaA (COG1072), PanK (COG5146), PoK (COG1829), CAB4 (COG1019)
